Nitrotoluene degradation - Marinobacterium rhizophilum
KEGG pathway mrz00633
Organism: Marinobacterium rhizophilum (Prokaryotes > Bacteria > other Gammaproteobacteria > Marinobacterium)
Derived from the reference map by orthology, which does not show that the pathway is active here.
Only part of this genome's gene assignments is listed here.
Class: Metabolism > Xenobiotics biodegradation and metabolism

## Reactions
Trinitrotoluene => 4-Hydroxylamino-2,6-dinitrotoluene. Trinitrotoluene + 2 NADPH + 2 H+ <=> 4-Hydroxylamino-2,6-dinitrotoluene + 2 NADP+ + H2O (R08014, EC 1.-.-.-). Catalysed by nitroreductase / dihydropteridine reductase: nfsB (KDW95_22795).
Trinitrotoluene => 4-Hydroxylamino-2,6-dinitrotoluene. Trinitrotoluene + 2 NADH + 2 H+ <=> 4-Hydroxylamino-2,6-dinitrotoluene + 2 NAD+ + H2O (R08017, EC 1.-.-.-). Catalysed by nitroreductase / dihydropteridine reductase: nfsB.
Trinitrotoluene => 2-Hydroxylamino-4,6-dinitrotoluene. Trinitrotoluene + 2 NADH + 2 H+ <=> 2-Hydroxylamino-4,6-dinitrotoluene + 2 NAD+ + H2O (R08042, EC 1.-.-.-). Catalysed by nitroreductase / dihydropteridine reductase: nfsB.
